Mureine biosynthesis in Thiomonas intermedia ATCC 15466

Genome GCF_002028405.1 (Betaproteobacteria); 11 of 11 orthologous groups present.

- MurA, UDP-N-acetylglucosamine enolpyruvyl transferase (COG0766; EC 2.5.1.7): BVH73_RS03745 (WP_079416202.1, 426 aa)
- MurB, UDP-N-acetylmuramate dehydrogenase (COG0812; 1.3.1.98): BVH73_RS14665 (WP_079419907.1, 341 aa)
- MurC, UDP-N-acetylmuramate-alanine ligase (COG0773; EC 6.3.2.8): BVH73_RS05690 (WP_079416881.1, 472 aa), BVH73_RS10690 (WP_079418520.1, 492 aa)
- MurD, UDP-N-acetylmuramoylalanine-D-glutamate ligase (COG0771; EC 6.3.2.9): BVH73_RS05705 (WP_079416887.1, 508 aa)
- MurE, UDP-N-acetylmuramyl tripeptide synthase (COG0769; EC 6.3.2.13): BVH73_RS05715 (WP_079416891.1, 973 aa)
- MurF, UDP-N-acetylmuramyl pentapeptide synthase (COG0770; EC 6.3.2.10): BVH73_RS05715 (WP_079416891.1, 973 aa)
- Rfe, UDP-N-acetylmuramyl pentapeptide phosphotransferase/UDP-N-acetylglucosamine-1-phosphate transferase (COG0472; EC 2.7.8.13): BVH73_RS05710 (WP_079416889.1, 392 aa), BVH73_RS12055 (WP_079420578.1, 354 aa)
- MurG, UDP-N-acetylglucosamine:LPS N-acetylglucosamine transferase (COG0707; EC 2.4.1.227): BVH73_RS05695 (WP_079416883.1, 371 aa), BVH73_RS10230 (WP_079418372.1, 394 aa)
- MurI, Glutamate racemase (COG0796; EC 5.1.1.3): BVH73_RS02115 (WP_079415670.1, 266 aa)
- DdlA, D-alanine-D-alanine ligase (COG1181; EC 6.3.2.4): BVH73_RS05685 (WP_245800430.1, 370 aa)
- Alr, Alanine racemase (COG0787; EC 5.1.1.1): BVH73_RS05000 (WP_079420346.1, 367 aa)
